GMP biosynthesis in Halarsenatibacter silvermanii

Class: Purine metabolism. Proteins placed by automatic annotation (unreviewed entries).

Sub-pathway: GMP from XMP (L-Gln route)
Step 1 of 1: GMP synthase (glutamine-hydrolyzing) (EC 6.3.5.2). Genes: guaA (SAMN04488692_11056, A0A1G9NGD0)
  XMP + L-glutamine + ATP + H2O = GMP + L-glutamate + AMP + diphosphate + 2 H(+) [RHEA:11680]
